D-alanine biosynthesis in Micrococcus terreus

Class: Amino-acid biosynthesis. Proteins placed by automatic annotation (unreviewed entries).

Sub-pathway: D-alanine from L-alanine
Step 1 of 1: alanine racemase (EC 5.1.1.1). Genes: SAMN04487966_101214 (A0A1I7ME41)
  L-alanine = D-alanine [RHEA:20249]
